# Two-component system - Clostridium caseinilyticum
KEGG pathway ccak02020
Organism: Clostridium caseinilyticum (Prokaryotes > Bacteria > Clostridia > Clostridium)
Derived from the reference map by orthology, which does not show that the pathway is active here.
Only part of this genome's gene assignments is listed here.
Class: Environmental Information Processing > Signal transduction

Two-component signal transduction systems enable bacteria to sense, respond, and adapt to changes in their environment or in their intracellular state. Each two-component system consists of a sensor protein-histidine kinase (HK) and a response regulator (RR). In the prototypical two-component pathway, the sensor HK phosphorylates its own conserved His residue in response to a signal(s) in the environment. Subsequently, the phosphoryl group of HK is transferred onto a specific Asp residue on the RR. The activated RR can then effect changes in cellular physiology, often by regulating gene expression. Two-component pathways thus often enable cells to sense and respond to stimuli by inducing changes in transcription.

[Interactions and regulation (reference wiring, genes placed by orthology)]
  Orthophosphate is linked to pnpS (relation type not given).

[Genes]
  glsA (ACFLKC_12485): glutaminase [K01425; EC 3.5.1.2]
  wecB (ACFLKC_00555): UDP-N-acetylglucosamine 2-epimerase (non-hydrolysing) [K01791; EC 5.1.3.14]
  dnaA (ACFLKC_17805): chromosomal replication initiator protein [K02313]
  flgM (ACFLKC_12150): negative regulator of flagellin synthesis FlgM [K02398]
  ACFLKC_01185: flagellin [K02406]
  dltA (ACFLKC_14730): D-alanine--poly(phosphoribitol) ligase subunit 1 [K03367; EC 6.1.1.13]
  ACFLKC_12190: chemotaxis response regulator protein-glutamate methylesterase [K03412; EC 3.1.1.61, 3.5.1.44]
  csrA (ACFLKC_12125): carbon storage regulator [K03563]
  dltD (ACFLKC_14715): D-alanine transfer protein [K03740]
  ACFLKC_04865: D-alanyl-D-alanine carboxypeptidase family protein [K07260; EC 3.4.17.14]
  pnpS (ACFLKC_11375): two-component system, OmpR family, phosphate regulon sensor histidine kinase PhoR [K07636; EC 2.7.13.3]
  spo0A (ACFLKC_08240): two-component system, response regulator, stage 0 sporulation protein A [K07699]
  ACFLKC_10300: OFA family MFS transporter [K08177]
  ACFLKC_01385: sensor histidine kinase [K11633; EC 2.7.13.3]
  dltC (ACFLKC_14720): D-alanine--poly(phosphoribitol) ligase subunit 2 [K14188; EC 6.1.1.13]
  ACFLKC_08660: sensor histidine kinase [K18345; EC 2.7.13.3]
